Histidine biosynthesis in Exiguobacterium sibiricum 255-15

Genome GCF_000019905.1 (Bacilli); 10 of 11 orthologous groups present.

- PrsA, Phosphoribosylpyrophosphate synthetase (COG0462; EC 2.7.6.1): EXIG_RS00330 (WP_012368955.1, 318 aa)
  D-ribose 5-phosphate + ATP = 5-phospho-alpha-D-ribose 1-diphosphate + AMP + H(+)
- HisG, ATP phosphoribosyltransferase (COG0040; EC 2.4.2.17): EXIG_RS12060 (WP_012371233.1, 202 aa)
  1-(5-phospho-beta-D-ribosyl)-ATP + diphosphate = 5-phospho-alpha-D-ribose 1-diphosphate + ATP
- HisI2, Phosphoribosyl-ATP pyrophosphohydrolase (COG0140; EC 3.6.1.31): EXIG_RS16090 (WP_012371225.1, 100 aa)
  1-(5-phospho-beta-D-ribosyl)-ATP + H2O = 1-(5-phospho-beta-D-ribosyl)-5'-AMP + diphosphate + H(+)
- HisI1, Phosphoribosyl-AMP cyclohydrolase (COG0139; EC 3.5.4.19): EXIG_RS16095 (WP_012371226.1, 107 aa)
  1-(5-phospho-beta-D-ribosyl)-5'-AMP + H2O = 1-(5-phospho-beta-D-ribosyl)-5-[(5-phospho-beta-D-ribosylamino)methylideneamino]imidazole-4-carboxamide
- HisA, Phosphoribosylformimino-5-aminoimidazole carboxamide ribonucleotide (ProFAR) isomerase (COG0106; EC 5.3.1.16): EXIG_RS12035 (WP_012371228.1, 234 aa)
  1-(5-phospho-beta-D-ribosyl)-5-[(5-phospho-beta-D-ribosylamino)methylideneamino]imidazole-4-carboxamide = 5-[(5-phospho-1-deoxy-D-ribulos-1-ylimino)methylamino]-1-(5-phospho-beta-D-ribosyl)imidazole-4-carboxamide
- HisF, Imidazole glycerol-phosphate, synthase subunit (COG0107; EC 4.3.2.10): EXIG_RS12030 (WP_012371227.1, 249 aa)
  5-[(5-phospho-1-deoxy-D-ribulos-1-ylimino)methylamino]-1-(5-phospho-beta-D-ribosyl)imidazole-4-carboxamide + L-glutamine = D-erythro-1-(imidazol-4-yl)glycerol 3-phosphate + 5-amino-1-(5-phospho-beta-D-ribosyl)imidazole-4-carboxamide + L-glutamate + H(+)
- HisH, Imidazole glycerol-phosphate synthase, glutamine amidotransferase subunit (COG0118; EC 4.3.2.10): EXIG_RS12040 (WP_012371229.1, 195 aa)
  5-[(5-phospho-1-deoxy-D-ribulos-1-ylimino)methylamino]-1-(5-phospho-beta-D-ribosyl)imidazole-4-carboxamide + L-glutamine = D-erythro-1-(imidazol-4-yl)glycerol 3-phosphate + 5-amino-1-(5-phospho-beta-D-ribosyl)imidazole-4-carboxamide + L-glutamate + H(+)
- HisB2, Imidazole glycerol-phosphate dehydratase (COG0131; EC 4.2.1.19): EXIG_RS12045 (WP_012371230.1, 193 aa)
  D-erythro-1-(imidazol-4-yl)glycerol 3-phosphate = 3-(imidazol-4-yl)-2-oxopropyl phosphate + H2O
- HIS2, Histidinol phosphatase, PHP family (COG1387; EC 3.1.3.15): EXIG_RS11090 (WP_012371041.1, 571 aa), EXIG_RS12070 (WP_012371235.1, 264 aa)
  L-histidinol phosphate + H2O = L-histidinol + phosphate
- HisD, Histidinol dehydrogenase (COG0141; EC 1.1.1.23): EXIG_RS12055 (WP_012371232.1, 405 aa)
  L-histidinol + 2 NAD(+) + H2O = L-histidine + 2 NADH + 3 H(+)
Not found in this genome: HisB1/GmhB (COG0241)
